Pathway: Citrate cycle (TCA cycle) - Hydrocarboniclastica marina
KEGG pathway hmi00020
Organism: Hydrocarboniclastica marina (Prokaryotes > Bacteria > other Gammaproteobacteria > Hydrocarboniclastica)
Genes are placed on KEGG's reference pathway by orthology. The organism may not use every step.
Class: Metabolism > Carbohydrate metabolism

Citrate cycle (TCA cycle, Krebs cycle) (module M00009, complete in this genome)
1) Acetyl-CoA + Oxaloacetate <=> Citrate. Citrate + CoA <=> Acetyl-CoA + H2O + Oxaloacetate (R00351, EC 2.3.3.1, 2.3.3.5). Catalysed by citrate synthase: gltA (soil367_08165); 2-methylcitrate synthase: soil367_14920.
2) Citrate <=> Isocitrate. Citrate <=> cis-Aconitate + H2O (R01325, EC 4.2.1.3). Catalysed by aconitate hydratase 2 / 2-methylisocitrate dehydratase: acnB (soil367_06585); aconitate hydratase A / 2-methylisocitrate dehydratase: acnA (soil367_01665). Then: Isocitrate <=> cis-Aconitate + H2O (R01900, EC 4.2.1.3). Catalysed by aconitate hydratase 2 / 2-methylisocitrate dehydratase: acnB; aconitate hydratase A / 2-methylisocitrate dehydratase: acnA. Alternatively: Citrate <=> Isocitrate (R01324, EC 4.2.1.3). Catalysed by aconitate hydratase 2 / 2-methylisocitrate dehydratase: acnB; aconitate hydratase A / 2-methylisocitrate dehydratase: acnA.
3) Isocitrate => 2-Oxoglutarate. Isocitrate + NADP+ <=> Oxalosuccinate + NADPH + H+ (R01899, EC 1.1.1.42). Catalysed by isocitrate dehydrogenase: soil367_06880, soil367_17400. Then: Oxalosuccinate <=> 2-Oxoglutarate + CO2 (R00268, EC 1.1.1.42). Catalysed by isocitrate dehydrogenase: soil367_06880, soil367_17400. Alternatively: Isocitrate + NADP+ <=> 2-Oxoglutarate + CO2 + NADPH + H+ (R00267, EC 1.1.1.42). Catalysed by isocitrate dehydrogenase: soil367_06880, soil367_17400.
4) 2-Oxoglutarate + Enzyme N6-(lipoyl)lysine => [Dihydrolipoyllysine-residue succinyltransferase] S-succinyldihydrolipoyllysine. 2-Oxoglutarate + Thiamin diphosphate <=> 3-Carboxy-1-hydroxypropyl-ThPP + CO2 (R00621, EC 1.2.4.2). Catalysed by 2-oxoglutarate dehydrogenase E1 component: soil367_08190. Then: 3-Carboxy-1-hydroxypropyl-ThPP + Enzyme N6-(lipoyl)lysine <=> [Dihydrolipoyllysine-residue succinyltransferase] S-succinyldihydrolipoyllysine + Thiamin diphosphate (R03316, EC 1.2.4.2). Catalysed by 2-oxoglutarate dehydrogenase E1 component: soil367_08190. Alternatively: 2-Oxoglutarate + Enzyme N6-(lipoyl)lysine <=> [Dihydrolipoyllysine-residue succinyltransferase] S-succinyldihydrolipoyllysine + CO2 (R01700, EC 1.2.4.2). Catalysed by 2-oxoglutarate dehydrogenase E1 component: soil367_08190.
5) [Dihydrolipoyllysine-residue succinyltransferase] S-succinyldihydrolipoyllysine <=> Succinyl-CoA + Enzyme N6-(dihydrolipoyl)lysine. Succinyl-CoA + Enzyme N6-(dihydrolipoyl)lysine <=> CoA + [Dihydrolipoyllysine-residue succinyltransferase] S-succinyldihydrolipoyllysine (R02570, EC 2.3.1.61). Catalysed by 2-oxoglutarate dehydrogenase E2 component (dihydrolipoamide succinyltransferase): soil367_08195.
6) Enzyme N6-(dihydrolipoyl)lysine <=> Enzyme N6-(lipoyl)lysine. Enzyme N6-(dihydrolipoyl)lysine + NAD+ <=> Enzyme N6-(lipoyl)lysine + NADH + H+ (R07618, EC 1.8.1.4). Catalysed by dihydrolipoyl dehydrogenase: lpdA (soil367_08200), soil367_15650.
7) Succinyl-CoA <=> Succinate. ATP + Succinate + CoA <=> ADP + Orthophosphate + Succinyl-CoA (R00405, EC 6.2.1.5). Catalysed by succinyl-CoA synthetase alpha subunit: soil367_08210; succinyl-CoA synthetase beta subunit: soil367_08205.
8) Succinate <=> Fumarate. Quinone + Succinate <=> Hydroquinone + Fumarate (R02164, EC 1.3.5.1). Catalysed by succinate dehydrogenase flavoprotein subunit: soil367_08180; succinate dehydrogenase iron-sulfur subunit: soil367_05165, soil367_08185; succinate dehydrogenase cytochrome b subunit: sdhC (soil367_08170); succinate dehydrogenase membrane anchor subunit: sdhD (soil367_08175).
9) Fumarate <=> (S)-Malate. (S)-Malate <=> Fumarate + H2O (R01082, EC 4.2.1.2). Catalysed by fumarate hydratase, class I: soil367_07240; fumarate hydratase, class II: soil367_13980.
10) (S)-Malate => Oxaloacetate. (S)-Malate + Quinone <=> Oxaloacetate + Hydroquinone (R00361, EC 1.1.5.4). Catalysed by malate dehydrogenase (quinone): mqo (soil367_00625).

Pyruvate oxidation, pyruvate => acetyl-CoA (module M00307, complete in this genome)
1) Pyruvate + Thiamin diphosphate => 2-(alpha-Hydroxyethyl)thiamine diphosphate. Pyruvate + Thiamin diphosphate <=> 2-(alpha-Hydroxyethyl)thiamine diphosphate + CO2 (R00014, EC 1.2.4.1). Catalysed by pyruvate dehydrogenase E1 component: aceE (soil367_13630).
2) 2-(alpha-Hydroxyethyl)thiamine diphosphate + Enzyme N6-(lipoyl)lysine <=> [Dihydrolipoyllysine-residue acetyltransferase] S-acetyldihydrolipoyllysine + Thiamin diphosphate (R03270, EC 1.2.4.1). Catalysed by pyruvate dehydrogenase E1 component: aceE.
3) [Dihydrolipoyllysine-residue acetyltransferase] S-acetyldihydrolipoyllysine <=> Acetyl-CoA + Enzyme N6-(dihydrolipoyl)lysine. Acetyl-CoA + Enzyme N6-(dihydrolipoyl)lysine <=> CoA + [Dihydrolipoyllysine-residue acetyltransferase] S-acetyldihydrolipoyllysine (R02569, EC 2.3.1.12). Catalysed by pyruvate dehydrogenase E2 component (dihydrolipoyllysine-residue acetyltransferase): aceF (soil367_13625).
  Alternative to steps 1-3: Pyruvate => Acetyl-CoA. Pyruvate + CoA + NAD+ <=> Acetyl-CoA + CO2 + NADH + H+ (R00209, EC 1.2.1.104). Catalysed by pyruvate dehydrogenase E1 component: aceE; dihydrolipoyl dehydrogenase: lpdA, soil367_15650; pyruvate dehydrogenase E2 component (dihydrolipoyllysine-residue acetyltransferase): aceF.
4) Enzyme N6-(dihydrolipoyl)lysine <=> Enzyme N6-(lipoyl)lysine. Reaction R07618 (lpdA, soil367_15650), as in step 6 of module M00009.

Further reactions
  Oxaloacetate => Phosphoenolpyruvate. ATP + Oxaloacetate <=> ADP + Phosphoenolpyruvate + CO2 (R00341, EC 4.1.1.49). Catalysed by phosphoenolpyruvate carboxykinase (ATP): soil367_01330.
  Pyruvate => Oxaloacetate. ATP + Pyruvate + HCO3- <=> ADP + Orthophosphate + Oxaloacetate (R00344, EC 6.4.1.1). Catalysed by pyruvate carboxylase subunit A: soil367_09000; pyruvate carboxylase subunit B: oadA (soil367_08995).

Modules complete in this genome
  Citrate cycle, first carbon oxidation, oxaloacetate => 2-oxoglutarate (M00010)
  Citrate cycle, second carbon oxidation, 2-oxoglutarate => oxaloacetate (M00011)
  Citrate cycle (TCA cycle, Krebs cycle) (M00009)
  Pyruvate oxidation, pyruvate => acetyl-CoA (M00307)
  Methylcitrate cycle (M00982)
